Organism: Thermocrinis minervae. Proteins placed by automatic annotation (unreviewed entries).

Sub-pathway: UDP-N-acetyl-alpha-D-glucosamine from N-acetyl-alpha-D-glucosamine 1-phosphate
Step 1 of 1: UDP-N-acetylglucosamine diphosphorylase (EC 2.7.7.23); glucosamine-1-phosphate N-acetyltransferase (EC 2.3.1.157). Genes: glmU (SAMN05444391_0007, A0A1M6PYT8)
  N-acetyl-alpha-D-glucosamine 1-phosphate + UTP + H(+) = UDP-N-acetyl-alpha-D-glucosamine + diphosphate [RHEA:13509]
  alpha-D-glucosamine 1-phosphate + acetyl-CoA = N-acetyl-alpha-D-glucosamine 1-phosphate + CoA + H(+) [RHEA:13725]

Pathway: UDP-N-acetyl-alpha-D-glucosamine biosynthesis (nucleotide-sugar biosynthesis) in Thermocrinis minervae.
